Organism: Cervus elaphus hippelaphus. Proteins placed by automatic annotation (unreviewed entries).

Sub-pathway: dUMP from dCTP (dUTP route)
Step 2 of 2: dUTP diphosphatase (EC 3.6.1.23). Genes: Celaphus_00006167 (A0A212CUE7)
  dUTP + H2O = dUMP + diphosphate + H(+) [RHEA:10248]

Pathway: dUMP biosynthesis (pyrimidine metabolism) in Cervus elaphus hippelaphus.
